Organism: Carpinus fangiana
Source: MapMan bin assignment (PLAZA 5.0)

Arginine methyltransferase (1):
Cfa013241

MapMan bin: RNA processing > pre-mRNA splicing > spliceosome-associated non-snRNP MOS4-associated complex (MAC) > recruitment to spliceosome
Identifier: 16.2.5.3
Parent bin: RNA processing > pre-mRNA splicing > spliceosome-associated non-snRNP MOS4-associated complex (MAC)
Child terms with annotated genes: RNA processing > pre-mRNA splicing > spliceosome-associated non-snRNP MOS4-associated complex (MAC) > recruitment to spliceosome > arginine methyltransferase (PRMT5/CAU1) (1)
